Pathway: Pantothenate and CoA biosynthesis - Solea solea (common sole)
KEGG pathway ssoe00770
Organism: Solea solea (common sole) (Eukaryotes > Animals > Fishes > other Teleostei)
Derived from the reference map by orthology, which does not show that the pathway is active here.
Class: Metabolism > Metabolism of cofactors and vitamins

[Coenzyme A biosynthesis, pantothenate => CoA (module M00120, complete in this genome)]
1. Pantothenate => D-4'-Phosphopantothenate. ATP + Pantothenate <=> ADP + D-4'-Phosphopantothenate (R03018, EC 2.7.1.33). Catalysed by type II pantothenate kinase: pank2 (131444958), 131473900.
2. D-4'-Phosphopantothenate => (R)-4'-Phosphopantothenoyl-L-cysteine. ATP + D-4'-Phosphopantothenate + L-Cysteine <=> AMP + Diphosphate + (R)-4'-Phosphopantothenoyl-L-cysteine (R04230, EC 6.3.2.51). Catalysed by phosphopantothenate---cysteine ligase (ATP): ppcs (131460969).
3. (R)-4'-Phosphopantothenoyl-L-cysteine => Pantetheine 4'-phosphate. (R)-4'-Phosphopantothenoyl-L-cysteine <=> Pantetheine 4'-phosphate + CO2 (R03269, EC 4.1.1.36). Catalysed by phosphopantothenoylcysteine decarboxylase: ppcdc (131470071).
4. Pantetheine 4'-phosphate <=> Dephospho-CoA. ATP + Pantetheine 4'-phosphate <=> Diphosphate + Dephospho-CoA (R03035, EC 2.7.7.3). Catalysed by phosphopantetheine adenylyltransferase / dephospho-CoA kinase: coasy (131448737).
5. Dephospho-CoA => CoA. ATP + Dephospho-CoA <=> ADP + CoA (R00130, EC 2.7.1.24). Catalysed by dephospho-CoA kinase: dcakd (131448740); phosphopantetheine adenylyltransferase / dephospho-CoA kinase: coasy.

[Pyrimidine degradation, uracil => beta-alanine, thymine => 3-aminoisobutanoate (module M00046, complete in this genome)]
1. Uracil <=> 5,6-Dihydrouracil. 5,6-Dihydrouracil + NADP+ <=> Uracil + NADPH + H+ (R00978, EC 1.3.1.2). Catalysed by dihydropyrimidine dehydrogenase (NADP+): 131459590.
2. 5,6-Dihydrouracil => 3-Ureidopropionate. 5,6-Dihydrouracil + H2O <=> 3-Ureidopropionate (R02269, EC 3.5.2.2). Catalysed by dihydropyrimidinase: dpys (131470743).
3. 3-Ureidopropionate => beta-Alanine. 3-Ureidopropionate + H2O <=> beta-Alanine + CO2 + Ammonia (R00905, EC 3.5.1.6). Catalysed by beta-ureidopropionase: upb1 (131464000).
4. New starting compound: Thymine => (R)-5,6-Dihydrothymine. (R)-5,6-Dihydrothymine + NADP+ <=> Thymine + NADPH + H+ (R01415, EC 1.3.1.2). Catalysed by dihydropyrimidine dehydrogenase (NADP+): 131459590.
5. (R)-5,6-Dihydrothymine => (R)-3-Ureidoisobutyrate. (R)-5,6-Dihydrothymine + H2O <=> (R)-3-Ureidoisobutyrate (R03055, EC 3.5.2.2). Catalysed by dihydropyrimidinase: dpys.
6. (R)-3-Ureidoisobutyrate => (R)-3-Amino-2-methylpropanoate. (R)-3-Ureidoisobutyrate + H2O <=> (R)-3-Amino-2-methylpropanoate + CO2 + Ammonia (R04666, EC 3.5.1.6). Catalysed by beta-ureidopropionase: upb1.

[Further reactions]
* L-Valine <=> 3-Methyl-2-oxobutanoic acid. L-Valine + 2-Oxoglutarate <=> 3-Methyl-2-oxobutanoic acid + L-Glutamate (R01214, EC 2.6.1.42). Catalysed by branched-chain amino acid aminotransferase: bcat1 (131456228), bcat2 (131475105).
* L-Aspartate => beta-Alanine. L-Aspartate <=> beta-Alanine + CO2 (R00489, EC 4.1.1.11). Catalysed by sulfinoalanine decarboxylase / aspartate 1-decarboxylase: csad (131469259).
* 3-Aminopropanal => beta-Alanine. 3-Aminopropanal + NAD+ + H2O <=> beta-Alanine + NADH + H+ (R00904, EC 1.2.1.3). Catalysed by aldehyde dehydrogenase (NAD+): aldh3a2b (131458190), 131462663, 131462664, 131470878, aldh16a1 (131475151).
* Pantetheine 4'-phosphate <=> Dephospho-CoA. Dephospho-CoA + H2O <=> Pantetheine 4'-phosphate + AMP (R03036, EC 3.6.1.9). Catalysed by ectonucleotide pyrophosphatase/phosphodiesterase family member 1/3: enpp1 (131443577), 131446907.
* CoA + Apo-[acyl-carrier protein] => Acyl-carrier protein + Adenosine 3',5'-bisphosphate. CoA + Apo-[acyl-carrier protein] <=> Adenosine 3',5'-bisphosphate + Acyl-carrier protein (R01625, EC 2.7.8.-). Catalysed by 4'-phosphopantetheinyl transferase: aasdhppt (131462178).
* Pantetheine => Pantetheine 4'-phosphate. ATP + Pantetheine <=> ADP + Pantetheine 4'-phosphate (R02971, EC 2.7.1.33). Catalysed by type II pantothenate kinase: pank2, 131473900.
* N-((R)-Pantothenoyl)-L-cysteine => (R)-4'-Phosphopantothenoyl-L-cysteine. ATP + N-((R)-Pantothenoyl)-L-cysteine <=> ADP + (R)-4'-Phosphopantothenoyl-L-cysteine (R04391, EC 2.7.1.33). Catalysed by type II pantothenate kinase: pank2, 131473900.

[Modules complete in this genome]
* Pyrimidine degradation, uracil => beta-alanine, thymine => 3-aminoisobutanoate (M00046)
* Coenzyme A biosynthesis, pantothenate => CoA (M00120)
